Cysteine and methionine metabolism - Borrelia nietonii
KEGG pathway bny00270
Organism: Borrelia nietonii (Prokaryotes > Bacteria > Spirochaetota > Borrelia)
Projected from a reference pathway through KEGG orthologs, so not all of it need apply to this organism.
Class: Metabolism > Amino acid metabolism

## Cysteine biosynthesis, methionine => cysteine (module M00609, partly present)
Step 1: L-Methionine => S-Adenosyl-L-methionine. Orthophosphate + Diphosphate + S-Adenosyl-L-methionine <=> ATP + L-Methionine + H2O (R00177, EC 2.5.1.6). Catalysed by S-adenosylmethionine synthetase: metK (bhYOR_000367).
Step 2: S-Adenosyl-L-methionine => S-Adenosyl-L-homocysteine. Reaction R10404. No gene is listed for this step.
Step 3: S-Adenosyl-L-homocysteine => S-Ribosyl-L-homocysteine. S-Adenosyl-L-homocysteine + H2O <=> S-Ribosyl-L-homocysteine + Adenine (R00194, EC 3.2.2.9). Catalysed by adenosylhomocysteine nucleosidase: bhYOR_000366, bhYOR_001279.
Step 4: S-Ribosyl-L-homocysteine => L-Homocysteine. S-Ribosyl-L-homocysteine <=> (S)-4,5-Dihydroxypentane-2,3-dione + L-Homocysteine (R01291, EC 4.4.1.21). Catalysed by S-ribosylhomocysteine lyase: bhYOR_000368.
Step 5: L-Homocysteine => L-Cystathionine. Reaction R10305. No gene is listed for this step.
Step 6: L-Cystathionine <=> L-Cysteine. Reaction R01001. No gene is listed for this step.

## Further reactions
  5'-Methylthioadenosine => 5-Methylthio-D-ribose. 5'-Methylthioadenosine + H2O <=> Adenine + 5-Methylthio-D-ribose (R01401, EC 3.2.2.9). Catalysed by adenosylhomocysteine nucleosidase: bhYOR_000366, bhYOR_001279.
  5'-Methylthioadenosine => S-Methyl-5-thio-D-ribose 1-phosphate. 5'-Methylthioadenosine + Orthophosphate <=> Adenine + S-Methyl-5-thio-D-ribose 1-phosphate (R01402, EC 2.4.2.28). Catalysed by purine-nucleoside/S-methyl-5'-thioadenosine phosphorylase / adenosine deaminase: pgeF (bhYOR_000470).
  Mercaptopyruvate => 3-Mercaptolactate. 3-Mercaptolactate + NAD+ <=> Mercaptopyruvate + NADH + H+ (R03104, EC 1.1.1.27). Catalysed by L-lactate dehydrogenase: bhYOR_000085.
